Organism: Gossypium hirsutum
Source: MapMan bin assignment (PLAZA 5.0)

Polypeptide (84):
Gohir.D02G116175, Gohir.A03G146800, Gohir.A01G058000, Gohir.D03G152700, Gohir.A05G156700, Gohir.D01G044400, Gohir.A12G150800, Gohir.D09G097950, Gohir.A01G118366, Gohir.D09G002000, Gohir.D01G133500, Gohir.D13G001400, Gohir.D05G159400, Gohir.A03G015400, Gohir.D08G198700, Gohir.A08G077600, Gohir.D05G159500, Gohir.A11G021850, Gohir.D02G143366, Gohir.D08G060250, Gohir.D02G167800, Gohir.A01G142000, Gohir.A08G100200, Gohir.A10G030700, Gohir.D05G159600,
Gohir.D05G344900, Gohir.D11G319100, Gohir.A03G097050, Gohir.D12G259750, Gohir.D06G208001, Gohir.D01G044425, Gohir.D09G175500, Gohir.A13G002000, Gohir.D08G032525, Gohir.A03G120200, Gohir.A12G258500, Gohir.D07G223500, Gohir.A11G264300, Gohir.D11G274500, Gohir.A07G038800, Gohir.D11G160600, Gohir.A01G058132, Gohir.D11G319050, Gohir.A08G010450, Gohir.D10G031600, Gohir.D07G042900, Gohir.D01G044500, Gohir.D02G128700, Gohir.D08G087400, Gohir.A06G200600,
Gohir.A11G021900, Gohir.D08G032550, Gohir.A09G180600, Gohir.A05G156600, Gohir.A03G103500, Gohir.A07G186400, Gohir.A04G038100, Gohir.A08G179900, Gohir.D05G159300, Gohir.A03G144700, Gohir.A01G058066, Gohir.D09G002200, Gohir.A05G156400, Gohir.D01G044450, Gohir.D11G006300, Gohir.D06G019660, Gohir.D13G069300, Gohir.A11G007200, Gohir.A11G153800, Gohir.D12G154600, Gohir.D07G089700, Gohir.A07G216700, Gohir.A09G002400, Gohir.A07G083600, Gohir.D11G021600,
Gohir.D07G192900, Gohir.A09G098550, Gohir.A13G071300, Gohir.A08G021716, Gohir.D02G169900, Gohir.D11G052750, Gohir.A01G058200, Gohir.A08G021708, Gohir.D08G020701

MapMan bin: Phytohormone action > signalling peptides > NCRP (non-cysteine-rich-peptide) category > CLE-peptide activity
Identifier: 11.10.1.10
Parent bin: Phytohormone action > signalling peptides > NCRP (non-cysteine-rich-peptide) category
Child terms with annotated genes: Phytohormone action > signalling peptides > NCRP (non-cysteine-rich-peptide) category > CLE-peptide activity > CLE-precursor polypeptide (84)
